Organism: Helianthus annuus
Source: MapMan bin assignment (PLAZA 5.0)

Class I interference-sensitive pathway (16):
HanXRQChr03g0075641, HanXRQChr03g0079751, HanXRQChr03g0079771, HanXRQChr03g0079801, HanXRQChr05g0152621, HanXRQChr06g0164431, HanXRQChr08g0227531, HanXRQChr09g0255061, HanXRQChr10g0282741, HanXRQChr10g0296031, HanXRQChr12g0363951, HanXRQChr13g0402471, HanXRQChr13g0402531, HanXRQChr14g0442551, HanXRQChr15g0492381, HanXRQChr15g0495541

Class II interference-insensitive pathway (7):
HanXRQChr05g0145061, HanXRQChr15g0482951, HanXRQChr10g0314771, HanXRQChr09g0254171, HanXRQChr03g0093561, HanXRQChr07g0204631, HanXRQChr09g0270461

RTR Holliday junction dissolution complex (5):
HanXRQChr11g0345871, HanXRQChr10g0298131, HanXRQChr01g0016921, HanXRQChr09g0273461, HanXRQChr03g0065231

FANCM-MHF DNA remodeling complex (4):
HanXRQChr08g0235201, HanXRQChr10g0316061, HanXRQChr11g0337141, HanXRQChr17g0559191

FIGL1-FLIP regulator complex (3):
HanXRQChr13g0425571, HanXRQChr07g0198241, HanXRQChr07g0185861

MapMan bin: Cell cycle organisation > mitosis and meiosis > meiotic recombination > meiotic crossover
Identifier: 13.3.5.5
Parent bin: Cell cycle organisation > mitosis and meiosis > meiotic recombination
Child terms with annotated genes: Cell cycle organisation > mitosis and meiosis > meiotic recombination > meiotic crossover > class I interference-sensitive crossover pathway (16); Cell cycle organisation > mitosis and meiosis > meiotic recombination > meiotic crossover > class II interference-insensitive crossover pathway (7); Cell cycle organisation > mitosis and meiosis > meiotic recombination > meiotic crossover > RTR Holliday junction dissolution complex (5); Cell cycle organisation > mitosis and meiosis > meiotic recombination > meiotic crossover > FANCM-MHF DNA remodeling complex (4); Cell cycle organisation > mitosis and meiosis > meiotic recombination > meiotic crossover > FIGL1-FLIP meiotic crossover regulator complex (3)
